A KEGG organism pathway
Organism: Granulicatella adiacens (Prokaryotes > Bacteria > Bacilli > Granulicatella)
The steps and any description are KEGG's general ones. This genome's genes are matched to them by orthology.
Only part of this genome's gene assignments is listed here.

[Genes]
- mraY (K8O88_08295): phospho-N-acetylmuramoyl-pentapeptide-transferase [K01000; EC 2.7.8.13]
- alr (K8O88_06965): alanine racemase [K01775; EC 5.1.1.1]
- K8O88_06720: D-alanine--D-alanine ligase [K01921; EC 6.3.2.4]
- K8O88_06725: UDP-N-acetylmuramoyl-tripeptide--D-alanyl-D-alanine ligase [K01929; EC 6.3.2.10]
- murG (K8O88_08305): undecaprenyldiphospho-muramoylpentapeptide beta-N-acetylglucosaminyltransferase [K02563; EC 2.4.1.227]
- K8O88_05755: M15 family metallopeptidase [K07260; EC 3.4.17.14]

Name of this pathway: Vancomycin resistance - Granulicatella adiacens
KEGG pathway gad01502
Class: Human Diseases > Drug resistance: antimicrobial
